Streptococcus pneumoniae MDRSPN001

Carbohydrate-active enzymes of this genome, by CAZy family (locus or protein name [GenBank protein]).
Taxonomy ID: 1313
Lineage: cellular organisms; Bacteria; Bacillati; Bacillota; Bacilli; Lactobacillales; Streptococcaceae; Streptococcus
Glycoside Hydrolases (GH) in 44 proteins; GlycosylTransferases (GT) in 20 proteins; Polysaccharide Lyases (PL) in 2 proteins; Carbohydrate Esterases (CE) in 4 proteins; Carbohydrate-Binding Modules (CBM) in 17 proteins

GH1 (6): MDRSPN_01821 (Bgl2) [BBA59981.1]; MDRSPN_01464 (BglH) [BBA59662.1]; MDRSPN_00248 (BglA) [BBA58454.1]; MDRSPN_00847 (Lacg2) [BBA59051.1]; MDRSPN_00278 (Cela_1) [BBA58484.1]; MDRSPN_00571 (AscB) (fragment) [BBA58777.1]
GH2+CBM71+CBM71 (1): MDRSPN_01409 (BgaA) [BBA59607.1]
GH13 (6): MDRSPN_00314 (DexB) [BBA58520.1]; MDRSPN_00704 (AmY) [BBA58910.1]; MDRSPN_01627 (DexS) [BBA59824.1]; MDRSPN_00907 (Nplt_2) (fragment) [BBA59110.1]; MDRSPN_00908 (Nplt_3) (fragment) [BBA59111.1]; MDRSPN_01639 (GtfA) [BBA59836.1]
GH20 (1): MDRSPN_01953 [BBA60097.1]
GH20+GH20 (1): MDRSPN_00057 (StrH) [BBA58263.1]
GH23 (2): MDRSPN_00884 (PvaA) [BBA59087.1]; MDRSPN_01731 [BBA59906.1]
GH25 (2): MDRSPN_01014 [BBA59217.1]; MDRSPN_01295 (LytC) [BBA59494.1]
GH29 (2): MDRSPN_01973 [BBA60117.1]; MDRSPN_01958 [BBA60102.1]
GH31 (1): MDRSPN_00287 (XylS) [BBA58493.1]
GH32 (2): MDRSPN_00469 (ScrB) [BBA58675.1]; MDRSPN_01548 (SacA) [BBA59745.1]
GH35 (1): MDRSPN_00059 (BgaC) [BBA58265.1]
GH36 (3): MDRSPN_01971 (GalA) [BBA60115.1]; MDRSPN_01644 (AgA) [BBA59841.1]; MDRSPN_01972 [BBA60116.1]
GH38 (1): MDRSPN_01955 [BBA60099.1]
GH73 (1): MDRSPN_01035 (LytB) [BBA59238.1]
GH77 (1): MDRSPN_01918 (MalQ) [BBA60062.1]
GH88 (1): MDRSPN_00296 (UgL) [BBA58502.1]
GH92 (1): MDRSPN_01957 [BBA60101.1]
GH95 (1): MDRSPN_00534 [BBA58740.1]
GH101+CBM32 (1): MDRSPN_00334 [BBA58540.1]
GH125 (1): MDRSPN_01956 [BBA60100.1]
GT2 (6): MDRSPN_00074 (fragment) [BBA58280.1]; MDRSPN_00075 (fragment) [BBA58281.1]; MDRSPN_00720 (Cps23fU) [BBA58926.1]; MDRSPN_00323 [BBA58529.1]; MDRSPN_01322 (GtrB) [BBA59520.1]; MDRSPN_00098 [BBA58304.1]
GT4 (3): MDRSPN_00924 [BBA59127.1]; MDRSPN_00923 (CpoA) [BBA59126.1]; MDRSPN_00719 [BBA58925.1]
GT5 (1): MDRSPN_00972 (GlgA) [BBA59175.1]
GT26 (1): MDRSPN_00321 [BBA58527.1]
GT28 (1): MDRSPN_01369 (MurG) [BBA59567.1]
GT35 (1): MDRSPN_01917 (MalP) [BBA60061.1]
GT51 (3): MDRSPN_01910 (Pbp1B) [BBA60054.1]; MDRSPN_01811 (Pbp2A) [BBA59971.1]; MDRSPN_00335 (Pbp1A) [BBA58541.1]
GT119 (2): MDRSPN_00915 (FtsW) [BBA59118.1]; MDRSPN_01185 (RodA) [BBA59384.1]
GT121 (1): MDRSPN_01638 [BBA59835.1]
GT131 (1): MDRSPN_00324 [BBA58530.1]
PL12 (1): MDRSPN_00301 [BBA58507.1]
CE4 (1): MDRSPN_00613 (PgdA) [BBA58819.1]
CE7 (2): MDRSPN_00495 (Axe1_1) (fragment) [BBA58701.1]; MDRSPN_00496 (Axe1_2) (fragment) [BBA58702.1]
CE9 (1): MDRSPN_01854 (NagA) [BBA60014.1]
CBM32+GH85 (1): MDRSPN_00426 [BBA58632.1]
CBM34+GH13 (1): MDRSPN_00906 (Nplt_1) (fragment) [BBA59109.1]
CBM40+GH33 (1): MDRSPN_00498 (NanA) [BBA58704.1]
CBM40+GH33+GH33 (1): MDRSPN_00504 (NanB) [BBA58710.1]
CBM41+CBM41+CBM48+GH13 (1): MDRSPN_00251 (PulA) [BBA58457.1]
CBM41+CBM48+GH13 (1): MDRSPN_00967 (PulI) [BBA59170.1]
CBM47 (2): MDRSPN_01159 (fragment) [BBA59358.1]; MDRSPN_01160 (fragment) [BBA59359.1]
CBM48+GH13 (1): MDRSPN_00969 (GlgB) [BBA59172.1]
CBM50 (2): MDRSPN_01861 [BBA60021.1]; MDRSPN_00104 [BBA58310.1]
CBM51+CBM51+GH98 (1): MDRSPN_01970 [BBA60114.1]
CBM70+PL8 (1): MDRSPN_00289 (HysA) [BBA58495.1]